Organism: Oryza alta
Source: MapMan bin assignment (PLAZA 5.0)

Genes assigned to this bin (4):
GWHGAZTO093607, GWHGAZTO032781, GWHGAZTO081813, GWHGAZTO046746

MapMan bin: RNA biosynthesis > DNA-dependent RNA polymerase (Pol) complexes > Pol II catalytic components > subunit 1
Identifier: 15.1.2.1
Parent bin: RNA biosynthesis > DNA-dependent RNA polymerase (Pol) complexes > Pol II catalytic components
